L-lysine biosynthesis via DAP pathway in Bacteroides caccae CL03T12C61

Class: Amino-acid biosynthesis. Proteins placed by automatic annotation (unreviewed entries).

Sub-pathway: (S)-tetrahydrodipicolinate from L-aspartate
Step 1 of 4: aspartate kinase (EC 2.7.2.4). Genes: HMPREF1061_02400 (I9PU85)
  L-aspartate + ATP = 4-phospho-L-aspartate + ADP [RHEA:23776]
Step 1 of 4: aspartate kinase (EC 2.7.2.4); homoserine dehydrogenase (EC 1.1.1.3). Genes: HMPREF1061_00106 (I9ESP5)
  L-aspartate + ATP = 4-phospho-L-aspartate + ADP [RHEA:23776]
  L-homoserine + NADP(+) = L-aspartate 4-semialdehyde + NADPH + H(+) [RHEA:15761]
  L-homoserine + NAD(+) = L-aspartate 4-semialdehyde + NADH + H(+) [RHEA:15757]
Step 2 of 4: aspartate-semialdehyde dehydrogenase (EC 1.2.1.11). Genes: asd (HMPREF1061_03516, I9PMA1)
  L-aspartate 4-semialdehyde + phosphate + NADP(+) = 4-phospho-L-aspartate + NADPH + H(+) [RHEA:24284]
Step 3 of 4: 4-hydroxy-tetrahydrodipicolinate synthase (EC 4.3.3.7). Genes: dapA (HMPREF1061_02056, I8V1X0)
  L-aspartate 4-semialdehyde + pyruvate = (2S,4S)-4-hydroxy-2,3,4,5-tetrahydrodipicolinate + H2O + H(+) [RHEA:34171]

Sub-pathway: DL-2,6-diaminopimelate from (S)-tetrahydrodipicolinate
Step 1 of 1: diaminopimelate dehydrogenase (EC 1.4.1.16). Genes: HMPREF1061_04271 (I8UQ95)
  meso-2,6-diaminopimelate + NADP(+) + H2O = (S)-2-amino-6-oxoheptanedioate + NH4(+) + NADPH + H(+) [RHEA:13561]

Sub-pathway: LL-2,6-diaminopimelate from (S)-tetrahydrodipicolinate (aminotransferase route)
Step 1 of 1: LL-diaminopimelate aminotransferase (EC 2.6.1.83). Genes: dapL (HMPREF1061_02174, I9PVT6)
  (2S,6S)-2,6-diaminopimelate + 2-oxoglutarate = (S)-2,3,4,5-tetrahydrodipicolinate + L-glutamate + H2O + H(+) [RHEA:23988]

Sub-pathway: DL-2,6-diaminopimelate from LL-2,6-diaminopimelate
Step 1 of 1: diaminopimelate epimerase (EC 5.1.1.7). Genes: dapF (HMPREF1061_02173, I8V5M8)
  (2S,6S)-2,6-diaminopimelate = meso-2,6-diaminopimelate [RHEA:15393]

Sub-pathway: L-lysine from DL-2,6-diaminopimelate
Step 1 of 1: diaminopimelate decarboxylase (EC 4.1.1.20). Genes: lysA (HMPREF1061_02399, I8V3X0)
  meso-2,6-diaminopimelate + H(+) = L-lysine + CO2 [RHEA:15101]
